Transport, extracellular in Paraclostridium bifermentans MHMC 14 (part 2 of 2)
Subsystem of AGORA2 Paraclostridium bifermentans MHMC 14, a genome-scale metabolic model of Paraclostridium bifermentans MHMC 14, version 2.01. It holds 153 reactions and 147 genes.
Reactions are grouped by the subsystem they have in other AGORA2 strains.

- ATP [cytoplasm] + Glycyl-L-glutamate [extracellular] + H2O [cytoplasm] => ADP [cytoplasm] + Glycyl-L-glutamate [cytoplasm] + H+ [cytoplasm] + phosphate [cytoplasm]. Glycyl-L-glutamate transport via ABC system, encoded by Paraclostridium_bifermentans_MHMC_14__.RAST.CDS.127 or Paraclostridium_bifermentans_MHMC_14__.RAST.CDS.2915 or Paraclostridium_bifermentans_MHMC_14__.RAST.CDS.126 or Paraclostridium_bifermentans_MHMC_14__.RAST.CDS.1134 or Paraclostridium_bifermentans_MHMC_14__.RAST.CDS.2913 or Paraclostridium_bifermentans_MHMC_14__.RAST.CDS.128 or Paraclostridium_bifermentans_MHMC_14__.RAST.CDS.1136 or Paraclostridium_bifermentans_MHMC_14__.RAST.CDS.1135 or Paraclostridium_bifermentans_MHMC_14__.RAST.CDS.2914 or Paraclostridium_bifermentans_MHMC_14__.RAST.CDS.3011 or Paraclostridium_bifermentans_MHMC_14__.RAST.CDS.2910 or Paraclostridium_bifermentans_MHMC_14__.RAST.CDS.1848 or Paraclostridium_bifermentans_MHMC_14__.RAST.CDS.3067 or Paraclostridium_bifermentans_MHMC_14__.RAST.CDS.1138 or Paraclostridium_bifermentans_MHMC_14__.RAST.CDS.342 or Paraclostridium_bifermentans_MHMC_14__.RAST.CDS.130 or Paraclostridium_bifermentans_MHMC_14__.RAST.CDS.2909 or Paraclostridium_bifermentans_MHMC_14__.RAST.CDS.1072.
- Glycylleucine [extracellular] + H+ [extracellular] => Glycylleucine [cytoplasm] + H+ [cytoplasm]. Transport of Glycylleucine by the Apical Pept1 Amino Acid Transporters, encoded by Paraclostridium_bifermentans_MHMC_14__.RAST.CDS.1134 or Paraclostridium_bifermentans_MHMC_14__.RAST.CDS.127 or Paraclostridium_bifermentans_MHMC_14__.RAST.CDS.2915 or Paraclostridium_bifermentans_MHMC_14__.RAST.CDS.126 or Paraclostridium_bifermentans_MHMC_14__.RAST.CDS.1136 or Paraclostridium_bifermentans_MHMC_14__.RAST.CDS.128 or Paraclostridium_bifermentans_MHMC_14__.RAST.CDS.2913 or Paraclostridium_bifermentans_MHMC_14__.RAST.CDS.2914 or Paraclostridium_bifermentans_MHMC_14__.RAST.CDS.1135 or Paraclostridium_bifermentans_MHMC_14__.RAST.CDS.3011 or Paraclostridium_bifermentans_MHMC_14__.RAST.CDS.3067 or Paraclostridium_bifermentans_MHMC_14__.RAST.CDS.1138 or Paraclostridium_bifermentans_MHMC_14__.RAST.CDS.342 or Paraclostridium_bifermentans_MHMC_14__.RAST.CDS.130 or Paraclostridium_bifermentans_MHMC_14__.RAST.CDS.1072 or Paraclostridium_bifermentans_MHMC_14__.RAST.CDS.2909 or Paraclostridium_bifermentans_MHMC_14__.RAST.CDS.2910 or Paraclostridium_bifermentans_MHMC_14__.RAST.CDS.1848.
- ATP [cytoplasm] + Glycyl-L-methionine [extracellular] + H2O [cytoplasm] => ADP [cytoplasm] + Glycyl-L-methionine [cytoplasm] + H+ [cytoplasm] + phosphate [cytoplasm]. Glycyl-L-methionine transport via ABC system, encoded by Paraclostridium_bifermentans_MHMC_14__.RAST.CDS.1134 or Paraclostridium_bifermentans_MHMC_14__.RAST.CDS.126 or Paraclostridium_bifermentans_MHMC_14__.RAST.CDS.127 or Paraclostridium_bifermentans_MHMC_14__.RAST.CDS.2915 or Paraclostridium_bifermentans_MHMC_14__.RAST.CDS.1136 or Paraclostridium_bifermentans_MHMC_14__.RAST.CDS.128 or Paraclostridium_bifermentans_MHMC_14__.RAST.CDS.2913 or Paraclostridium_bifermentans_MHMC_14__.RAST.CDS.2914 or Paraclostridium_bifermentans_MHMC_14__.RAST.CDS.1135 or Paraclostridium_bifermentans_MHMC_14__.RAST.CDS.3011 or Paraclostridium_bifermentans_MHMC_14__.RAST.CDS.2909 or Paraclostridium_bifermentans_MHMC_14__.RAST.CDS.1072 or Paraclostridium_bifermentans_MHMC_14__.RAST.CDS.130 or Paraclostridium_bifermentans_MHMC_14__.RAST.CDS.342 or Paraclostridium_bifermentans_MHMC_14__.RAST.CDS.1138 or Paraclostridium_bifermentans_MHMC_14__.RAST.CDS.3067 or Paraclostridium_bifermentans_MHMC_14__.RAST.CDS.1848 or Paraclostridium_bifermentans_MHMC_14__.RAST.CDS.2910.
- ATP [cytoplasm] + Glycylphenylalanine [extracellular] + H2O [cytoplasm] => ADP [cytoplasm] + Glycylphenylalanine [cytoplasm] + H+ [cytoplasm] + phosphate [cytoplasm]. Glycyl-L-phenylalanine transport via ABC system, encoded by Paraclostridium_bifermentans_MHMC_14__.RAST.CDS.126 or Paraclostridium_bifermentans_MHMC_14__.RAST.CDS.127 or Paraclostridium_bifermentans_MHMC_14__.RAST.CDS.2915 or Paraclostridium_bifermentans_MHMC_14__.RAST.CDS.1134 or Paraclostridium_bifermentans_MHMC_14__.RAST.CDS.128 or Paraclostridium_bifermentans_MHMC_14__.RAST.CDS.2913 or Paraclostridium_bifermentans_MHMC_14__.RAST.CDS.1136 or Paraclostridium_bifermentans_MHMC_14__.RAST.CDS.1135 or Paraclostridium_bifermentans_MHMC_14__.RAST.CDS.2914 or Paraclostridium_bifermentans_MHMC_14__.RAST.CDS.3011 or Paraclostridium_bifermentans_MHMC_14__.RAST.CDS.2910 or Paraclostridium_bifermentans_MHMC_14__.RAST.CDS.1848 or Paraclostridium_bifermentans_MHMC_14__.RAST.CDS.1138 or Paraclostridium_bifermentans_MHMC_14__.RAST.CDS.3067 or Paraclostridium_bifermentans_MHMC_14__.RAST.CDS.2909 or Paraclostridium_bifermentans_MHMC_14__.RAST.CDS.1072 or Paraclostridium_bifermentans_MHMC_14__.RAST.CDS.342 or Paraclostridium_bifermentans_MHMC_14__.RAST.CDS.130.
- ATP [cytoplasm] + Glycylproline [extracellular] + H2O [cytoplasm] => ADP [cytoplasm] + Glycylproline [cytoplasm] + H+ [cytoplasm] + phosphate [cytoplasm]. Glycyl-L-proline transport via ABC system, encoded by Paraclostridium_bifermentans_MHMC_14__.RAST.CDS.126 or Paraclostridium_bifermentans_MHMC_14__.RAST.CDS.127 or Paraclostridium_bifermentans_MHMC_14__.RAST.CDS.2915 or Paraclostridium_bifermentans_MHMC_14__.RAST.CDS.1134 or Paraclostridium_bifermentans_MHMC_14__.RAST.CDS.2913 or Paraclostridium_bifermentans_MHMC_14__.RAST.CDS.128 or Paraclostridium_bifermentans_MHMC_14__.RAST.CDS.1136 or Paraclostridium_bifermentans_MHMC_14__.RAST.CDS.1135 or Paraclostridium_bifermentans_MHMC_14__.RAST.CDS.2914 or Paraclostridium_bifermentans_MHMC_14__.RAST.CDS.3011 or Paraclostridium_bifermentans_MHMC_14__.RAST.CDS.1848 or Paraclostridium_bifermentans_MHMC_14__.RAST.CDS.2910 or Paraclostridium_bifermentans_MHMC_14__.RAST.CDS.2909 or Paraclostridium_bifermentans_MHMC_14__.RAST.CDS.1072 or Paraclostridium_bifermentans_MHMC_14__.RAST.CDS.130 or Paraclostridium_bifermentans_MHMC_14__.RAST.CDS.342 or Paraclostridium_bifermentans_MHMC_14__.RAST.CDS.1138 or Paraclostridium_bifermentans_MHMC_14__.RAST.CDS.3067.
- ATP [cytoplasm] + Glycyl-L-tyrosine [extracellular] + H2O [cytoplasm] => ADP [cytoplasm] + Glycyl-L-tyrosine [cytoplasm] + H+ [cytoplasm] + phosphate [cytoplasm]. Glycyl-L-tyrosine transport via ABC system, encoded by Paraclostridium_bifermentans_MHMC_14__.RAST.CDS.126 or Paraclostridium_bifermentans_MHMC_14__.RAST.CDS.2915 or Paraclostridium_bifermentans_MHMC_14__.RAST.CDS.127 or Paraclostridium_bifermentans_MHMC_14__.RAST.CDS.1134 or Paraclostridium_bifermentans_MHMC_14__.RAST.CDS.1136 or Paraclostridium_bifermentans_MHMC_14__.RAST.CDS.128 or Paraclostridium_bifermentans_MHMC_14__.RAST.CDS.2913 or Paraclostridium_bifermentans_MHMC_14__.RAST.CDS.2914 or Paraclostridium_bifermentans_MHMC_14__.RAST.CDS.1135 or Paraclostridium_bifermentans_MHMC_14__.RAST.CDS.3011 or Paraclostridium_bifermentans_MHMC_14__.RAST.CDS.2910 or Paraclostridium_bifermentans_MHMC_14__.RAST.CDS.1848 or Paraclostridium_bifermentans_MHMC_14__.RAST.CDS.1138 or Paraclostridium_bifermentans_MHMC_14__.RAST.CDS.3067 or Paraclostridium_bifermentans_MHMC_14__.RAST.CDS.1072 or Paraclostridium_bifermentans_MHMC_14__.RAST.CDS.2909 or Paraclostridium_bifermentans_MHMC_14__.RAST.CDS.342 or Paraclostridium_bifermentans_MHMC_14__.RAST.CDS.130.
- Glycine [extracellular] + Sodium [extracellular] <=> Glycine [cytoplasm] + Sodium [cytoplasm]. glycine reversible transport via sodium symport, encoded by Paraclostridium_bifermentans_MHMC_14__.RAST.CDS.785 or Paraclostridium_bifermentans_MHMC_14__.RAST.CDS.1185.
- H2O [extracellular] <=> H2O [cytoplasm]. H2O Transport via Diffusion, no gene assigned.
- Hydrogen [cytoplasm] <=> Hydrogen [extracellular]. hydrogen transport, no gene assigned.
- ATP [cytoplasm] + H2O [cytoplasm] + Protoheme [extracellular] => ADP [cytoplasm] + H+ [cytoplasm] + Protoheme [cytoplasm] + phosphate [cytoplasm]. Heme transport via ABC system (EC 3.6.3.41), no gene assigned.
- ATP [cytoplasm] + H2O [cytoplasm] + hexanesulfonate [extracellular] => ADP [cytoplasm] + H+ [cytoplasm] + hexanesulfonate [cytoplasm] + phosphate [cytoplasm]. hexanesulfonate transport via ABC system, encoded by Paraclostridium_bifermentans_MHMC_14__.RAST.CDS.2283 and unknown genes.
- ATP [cytoplasm] + H2O [cytoplasm] + Hg2+ [cytoplasm] => ADP [cytoplasm] + H+ [cytoplasm] + Hg2+ [extracellular] + phosphate [cytoplasm]. Mercury (Hg+2) ABC transporter, encoded by Paraclostridium_bifermentans_MHMC_14__.RAST.CDS.1514 or Paraclostridium_bifermentans_MHMC_14__.RAST.CDS.1141 or Paraclostridium_bifermentans_MHMC_14__.RAST.CDS.306.
- H+ [extracellular] + L-histidine [extracellular] <=> H+ [cytoplasm] + L-histidine [cytoplasm]. L-histidine reversible transport via proton symport, no gene assigned.
- Hypoxanthine [extracellular] => Hypoxanthine [cytoplasm]. Hypoxanthine transport irreversible, encoded by Paraclostridium_bifermentans_MHMC_14__.RAST.CDS.1331 or Paraclostridium_bifermentans_MHMC_14__.RAST.CDS.2772 or Paraclostridium_bifermentans_MHMC_14__.RAST.CDS.1333 or Paraclostridium_bifermentans_MHMC_14__.RAST.CDS.2470.
- H+ [extracellular] + L-isoleucine [extracellular] <=> H+ [cytoplasm] + L-isoleucine [cytoplasm]. L-isoleucine reversible transport via proton symport, encoded by Paraclostridium_bifermentans_MHMC_14__.RAST.CDS.3278 or Paraclostridium_bifermentans_MHMC_14__.RAST.CDS.2258 or Paraclostridium_bifermentans_MHMC_14__.RAST.CDS.3137 or Paraclostridium_bifermentans_MHMC_14__.RAST.CDS.407.
- H+ [extracellular] + Indole [extracellular] <=> H+ [cytoplasm] + Indole [cytoplasm]. Indole transport via proton symport, reversible, no gene assigned.
- H+ + Indolepyruvate <=> CO2 + indol-3-ylacetaldehyde in the cytoplasm. Indole-3-pyruvate decarboxylase (EC 4.1.1.43, 4.1.1.74), encoded by Paraclostridium_bifermentans_MHMC_14__.RAST.CDS.3258.
- H+ [extracellular] + Inosine [extracellular] <=> H+ [cytoplasm] + Inosine [cytoplasm]. Inosine Transport in via Proton Symport, Reversible, encoded by Paraclostridium_bifermentans_MHMC_14__.RAST.CDS.753 or Paraclostridium_bifermentans_MHMC_14__.RAST.CDS.737.
- ATP [cytoplasm] + H2O [cytoplasm] + Isethionic acid [extracellular] => ADP [cytoplasm] + H+ [cytoplasm] + Isethionic acid [cytoplasm] + phosphate [cytoplasm]. isethionate transport via ABC system, encoded by unknown gene and Paraclostridium_bifermentans_MHMC_14__.RAST.CDS.2283 and unknown gene.
- H+ [extracellular] + Isobutyrate, 2-Methylpropanoate [extracellular] <=> H+ [cytoplasm] + Isobutyrate, 2-Methylpropanoate [cytoplasm]. Isobutyrate transport via proton symport, no gene assigned.
- H+ [extracellular] + Isocaproate [extracellular] <=> H+ [cytoplasm] + Isocaproate [cytoplasm]. Isocaproate transport via proton symport, no gene assigned.
- H+ [extracellular] + Isovalerate, 3-Methylbutanoate [extracellular] <=> H+ [cytoplasm] + Isovalerate, 3-Methylbutanoate [cytoplasm]. Isovalerate transport via proton symport, no gene assigned.
- L-cysteate(1-) [extracellular] + ATP [cytoplasm] + H2O [cytoplasm] => L-cysteate(1-) [cytoplasm] + ADP [cytoplasm] + H+ [cytoplasm] + phosphate [cytoplasm]. L-cysteate transport via ABC system, encoded by unknown genes and Paraclostridium_bifermentans_MHMC_14__.RAST.CDS.2283.
- H+ [extracellular] + L-leucine [extracellular] <=> H+ [cytoplasm] + L-leucine [cytoplasm]. L-leucine reversible transport via proton symport, encoded by Paraclostridium_bifermentans_MHMC_14__.RAST.CDS.3278 or Paraclostridium_bifermentans_MHMC_14__.RAST.CDS.2258 or Paraclostridium_bifermentans_MHMC_14__.RAST.CDS.407 or Paraclostridium_bifermentans_MHMC_14__.RAST.CDS.3137.
- H+ [extracellular] + L-lysine [extracellular] <=> H+ [cytoplasm] + L-lysine [cytoplasm]. L-lysine reversible transport via proton symport, encoded by Paraclostridium_bifermentans_MHMC_14__.RAST.CDS.458.
- H+ [extracellular] + L-lactate [extracellular] <=> H+ [cytoplasm] + L-lactate [cytoplasm]. L-Lactate Reversible Transport via Proton Symport, no gene assigned.
- ATP [cytoplasm] + H2O [cytoplasm] + Maltose [extracellular] => ADP [cytoplasm] + H+ [cytoplasm] + Maltose [cytoplasm] + phosphate [cytoplasm]. maltose transport via ABC system (EC 3.6.3.19), encoded by (Paraclostridium_bifermentans_MHMC_14__.RAST.CDS.2624 and unknown gene and Paraclostridium_bifermentans_MHMC_14__.RAST.CDS.2625) or Paraclostridium_bifermentans_MHMC_14__.RAST.CDS.2717.
- Maltose [extracellular] + Phosphoenolpyruvate [cytoplasm] => Maltose 6-phosphate [cytoplasm] + Pyruvate [cytoplasm]. maltose transport via PEP:Pyr PTS, encoded by (Paraclostridium_bifermentans_MHMC_14__.RAST.CDS.516 or Paraclostridium_bifermentans_MHMC_14__.RAST.CDS.1686) and (Paraclostridium_bifermentans_MHMC_14__.RAST.CDS.1686 or Paraclostridium_bifermentans_MHMC_14__.RAST.CDS.516) and unknown gene and Paraclostridium_bifermentans_MHMC_14__.RAST.CDS.2067.
- ATP [cytoplasm] + H2O [cytoplasm] + D-Mannose [extracellular] => ADP [cytoplasm] + H+ [cytoplasm] + D-Mannose [cytoplasm] + phosphate [cytoplasm]. mannose transport via ABC transporter, no gene assigned.
- D-Mannose [extracellular] + Phosphoenolpyruvate [cytoplasm] => D-Mannose 6-phosphate [cytoplasm] + Pyruvate [cytoplasm]. D-mannose transport via PEP:Pyr PTS, encoded by unknown genes and Paraclostridium_bifermentans_MHMC_14__.RAST.CDS.2067 and Paraclostridium_bifermentans_MHMC_14__.RAST.CDS.2080.
- ATP [cytoplasm] + H2O [cytoplasm] + L-methionyl-L-alanine [extracellular] => ADP [cytoplasm] + H+ [cytoplasm] + L-methionyl-L-alanine [cytoplasm] + phosphate [cytoplasm]. L-methionyl-L-alanine transport via ABC system, encoded by Paraclostridium_bifermentans_MHMC_14__.RAST.CDS.2915 or Paraclostridium_bifermentans_MHMC_14__.RAST.CDS.127 or Paraclostridium_bifermentans_MHMC_14__.RAST.CDS.126 or Paraclostridium_bifermentans_MHMC_14__.RAST.CDS.1134 or Paraclostridium_bifermentans_MHMC_14__.RAST.CDS.2913 or Paraclostridium_bifermentans_MHMC_14__.RAST.CDS.128 or Paraclostridium_bifermentans_MHMC_14__.RAST.CDS.1136 or Paraclostridium_bifermentans_MHMC_14__.RAST.CDS.1135 or Paraclostridium_bifermentans_MHMC_14__.RAST.CDS.2914 or Paraclostridium_bifermentans_MHMC_14__.RAST.CDS.3011 or Paraclostridium_bifermentans_MHMC_14__.RAST.CDS.3067 or Paraclostridium_bifermentans_MHMC_14__.RAST.CDS.1138 or Paraclostridium_bifermentans_MHMC_14__.RAST.CDS.130 or Paraclostridium_bifermentans_MHMC_14__.RAST.CDS.342 or Paraclostridium_bifermentans_MHMC_14__.RAST.CDS.2909 or Paraclostridium_bifermentans_MHMC_14__.RAST.CDS.1072 or Paraclostridium_bifermentans_MHMC_14__.RAST.CDS.2910 or Paraclostridium_bifermentans_MHMC_14__.RAST.CDS.1848.
- Menaquinone 7 [extracellular] => Menaquinone 7 [cytoplasm]. Menaquinone secretion (menaquinone 7), no gene assigned.
- D-Mannitol [extracellular] + Phosphoenolpyruvate [cytoplasm] => D-Mannitol 1-phosphate [cytoplasm] + Pyruvate [cytoplasm]. mannitol transport via PEP:Pyr PTS, encoded by unknown genes and Paraclostridium_bifermentans_MHMC_14__.RAST.CDS.2067 and unknown gene.
- H+ [extracellular] + Mn2+ [extracellular] => H+ [cytoplasm] + Mn2+ [cytoplasm]. manganese transport in via proton symport, no gene assigned.
- ATP [cytoplasm] + H2O [cytoplasm] + 3-(n-Morpholino)Propanesulfonic Acid [extracellular] => ADP [cytoplasm] + H+ [cytoplasm] + 3-(n-Morpholino)Propanesulfonic Acid [cytoplasm] + phosphate [cytoplasm]. MOPS transport via ABC system, encoded by Paraclostridium_bifermentans_MHMC_14__.RAST.CDS.2283 and unknown genes.
- ATP [cytoplasm] + H2O [cytoplasm] + methanesulfonate [extracellular] => ADP [cytoplasm] + H+ [cytoplasm] + methanesulfonate [cytoplasm] + phosphate [cytoplasm]. methanesulfonate transport via ABC system (periplasm), encoded by Paraclostridium_bifermentans_MHMC_14__.RAST.CDS.2283 and unknown genes.
- H+ [cytoplasm] + Nicotinate [cytoplasm] <=> H+ [extracellular] + Nicotinate [extracellular]. Nicotinic acid transport by proton symport reversible, no gene assigned.
- H+ [extracellular] + Sodium [cytoplasm] <=> H+ [cytoplasm] + Sodium [extracellular]. Sodium Proton Antiporter (H:Na Is 1:1), encoded by Paraclostridium_bifermentans_MHMC_14__.RAST.CDS.733 or Paraclostridium_bifermentans_MHMC_14__.RAST.CDS.2749 or Paraclostridium_bifermentans_MHMC_14__.RAST.CDS.891 or Paraclostridium_bifermentans_MHMC_14__.RAST.CDS.3433 or ((Paraclostridium_bifermentans_MHMC_14__.RAST.CDS.3433 or Paraclostridium_bifermentans_MHMC_14__.RAST.CDS.891) and (Paraclostridium_bifermentans_MHMC_14__.RAST.CDS.1767 or Paraclostridium_bifermentans_MHMC_14__.RAST.CDS.464 or Paraclostridium_bifermentans_MHMC_14__.RAST.CDS.2755)).
- Ammonium [extracellular] <=> Ammonium [cytoplasm]. Transport of Ammonium ion (EC 3.2.1.18), no gene assigned.
- O2 [extracellular] => O2 [cytoplasm]. O2 transport in via diffusion, no gene assigned.
- ATP [cytoplasm] + H2O [cytoplasm] + Lead [cytoplasm] => ADP [cytoplasm] + H+ [cytoplasm] + Lead [extracellular] + phosphate [cytoplasm]. Lead (Pb+2) ABC transporter, encoded by Paraclostridium_bifermentans_MHMC_14__.RAST.CDS.1514 or Paraclostridium_bifermentans_MHMC_14__.RAST.CDS.1141 or Paraclostridium_bifermentans_MHMC_14__.RAST.CDS.306.
- H+ [extracellular] + L-phenylalanine [extracellular] <=> H+ [cytoplasm] + L-phenylalanine [cytoplasm]. L-phenylalanine reversible transport via proton symport, no gene assigned.
- ATP [cytoplasm] + H2O [cytoplasm] + phosphate [extracellular] => ADP [cytoplasm] + H+ [cytoplasm] + 2 phosphate [cytoplasm]. phosphate transport via ABC system (EC 3.6.3.27), encoded by Paraclostridium_bifermentans_MHMC_14__.RAST.CDS.2845 and Paraclostridium_bifermentans_MHMC_14__.RAST.CDS.2656 and Paraclostridium_bifermentans_MHMC_14__.RAST.CDS.2846 and Paraclostridium_bifermentans_MHMC_14__.RAST.CDS.2844.
- 3 Sodium [extracellular] + phosphate [extracellular] => 3 Sodium [cytoplasm] + phosphate [cytoplasm]. PIt7ir, encoded by Paraclostridium_bifermentans_MHMC_14__.RAST.CDS.125 or Paraclostridium_bifermentans_MHMC_14__.RAST.CDS.1759 or Paraclostridium_bifermentans_MHMC_14__.RAST.CDS.3020 or Paraclostridium_bifermentans_MHMC_14__.RAST.CDS.2857.
- Sodium [extracellular] + (R)-Pantothenate [extracellular] => Sodium [cytoplasm] + (R)-Pantothenate [cytoplasm]. Pantothenate sodium symporter, encoded by Paraclostridium_bifermentans_MHMC_14__.RAST.CDS.901.
- H+ [cytoplasm] + Propionate [cytoplasm] <=> H+ [extracellular] + Propionate [extracellular]. Propionate transport via proton symport reversible, no gene assigned.
- ATP [cytoplasm] + H2O [cytoplasm] + L-proline [extracellular] => ADP [cytoplasm] + H+ [cytoplasm] + phosphate [cytoplasm] + L-proline [cytoplasm]. L-proline transport via ABC system, encoded by Paraclostridium_bifermentans_MHMC_14__.RAST.CDS.1617 or Paraclostridium_bifermentans_MHMC_14__.RAST.CDS.1618.
- H+ [extracellular] + L-proline [extracellular] <=> H+ [cytoplasm] + L-proline [cytoplasm]. L-Proline Reversible Transport via Proton Symport, no gene assigned.
- ATP [cytoplasm] + H2O [cytoplasm] + Putrescine [extracellular] => ADP [cytoplasm] + H+ [cytoplasm] + phosphate [cytoplasm] + Putrescine [cytoplasm]. Putrescine-ABC transport (EC 3.6.3.31), encoded by unknown gene and (Paraclostridium_bifermentans_MHMC_14__.RAST.CDS.3141 or Paraclostridium_bifermentans_MHMC_14__.RAST.CDS.1260) and unknown gene and (Paraclostridium_bifermentans_MHMC_14__.RAST.CDS.1880 or Paraclostridium_bifermentans_MHMC_14__.RAST.CDS.869 or Paraclostridium_bifermentans_MHMC_14__.RAST.CDS.1257) and Paraclostridium_bifermentans_MHMC_14__.RAST.CDS.1259 and Paraclostridium_bifermentans_MHMC_14__.RAST.CDS.1258 and unknown gene.
- ATP [cytoplasm] + H2O [cytoplasm] + Ubiquinone-8 [extracellular] => ADP [cytoplasm] + H+ [cytoplasm] + phosphate [cytoplasm] + Ubiquinone-8 [cytoplasm]. Ubiquinone-8 uptake via ABC transporter, no gene assigned.
- ATP [cytoplasm] + H2O [cytoplasm] + Raffinose [extracellular] => ADP [cytoplasm] + H+ [cytoplasm] + phosphate [cytoplasm] + Raffinose [cytoplasm]. raffinose transport via ABC system (import), no gene assigned.
- H+ [extracellular] + Riboflavin [extracellular] <=> H+ [cytoplasm] + Riboflavin [cytoplasm]. riboflavin transport in via proton symport reversible, encoded by Paraclostridium_bifermentans_MHMC_14__.RAST.CDS.578.
- Phosphoenolpyruvate [cytoplasm] + Salicin [extracellular] => Pyruvate [cytoplasm] + Salicin 6-phosphate [cytoplasm]. salicin transport via PEP:Pyr PTS, encoded by unknown genes and Paraclostridium_bifermentans_MHMC_14__.RAST.CDS.2067.
- Phosphoenolpyruvate [cytoplasm] + D-glucitol [extracellular] => Pyruvate [cytoplasm] + D-Sorbitol 6-phosphate [cytoplasm]. D sorbitol transport via PEPPyr PTS, encoded by unknown gene and Paraclostridium_bifermentans_MHMC_14__.RAST.CDS.2067 and unknown genes.
- H+ [extracellular] + L-serine [extracellular] <=> H+ [cytoplasm] + L-serine [cytoplasm]. L-serine reversible transport via proton symport, no gene assigned.
- ATP [cytoplasm] + H2O [cytoplasm] + Siroheme [extracellular] => ADP [cytoplasm] + H+ [cytoplasm] + phosphate [cytoplasm] + Siroheme [cytoplasm]. Siroheme transport via ABC system, no gene assigned.
- H+ [extracellular] + sulfate [extracellular] <=> H+ [cytoplasm] + sulfate [cytoplasm]. sulfate transport in via proton symport, encoded by Paraclostridium_bifermentans_MHMC_14__.RAST.CDS.2456.
- ATP [cytoplasm] + H2O [cytoplasm] + Spermidine [extracellular] => ADP [cytoplasm] + H+ [cytoplasm] + phosphate [cytoplasm] + Spermidine [cytoplasm]. spermidine transport via ABC system (EC 3.6.3.31), encoded by unknown gene and (Paraclostridium_bifermentans_MHMC_14__.RAST.CDS.3141 or Paraclostridium_bifermentans_MHMC_14__.RAST.CDS.1260) and unknown gene and Paraclostridium_bifermentans_MHMC_14__.RAST.CDS.1259 and (Paraclostridium_bifermentans_MHMC_14__.RAST.CDS.1880 or Paraclostridium_bifermentans_MHMC_14__.RAST.CDS.869 or Paraclostridium_bifermentans_MHMC_14__.RAST.CDS.1257) and unknown gene and Paraclostridium_bifermentans_MHMC_14__.RAST.CDS.1258.
- H+ [extracellular] + Succinate [extracellular] <=> H+ [cytoplasm] + Succinate [cytoplasm]. succinate transport via proton symport, no gene assigned.
- Phosphoenolpyruvate [cytoplasm] + Sucrose [extracellular] => Pyruvate [cytoplasm] + Sucrose 6-phosphate [cytoplasm]. sucrose transport via PEP:Pyr PTS (EC 2.7.1.69), encoded by unknown genes and Paraclostridium_bifermentans_MHMC_14__.RAST.CDS.2067 and unknown gene.
- ATP [cytoplasm] + H2O [cytoplasm] + sulfoacetate [extracellular] => ADP [cytoplasm] + H+ [cytoplasm] + phosphate [cytoplasm] + sulfoacetate [cytoplasm]. sulfoacetate transport via ABC system, encoded by unknown gene and Paraclostridium_bifermentans_MHMC_14__.RAST.CDS.2283 and unknown gene.
- ATP [cytoplasm] + H2O [cytoplasm] + Taurine [extracellular] => ADP [cytoplasm] + H+ [cytoplasm] + phosphate [cytoplasm] + Taurine [cytoplasm]. taurine transport via ABC system (EC 3.6.3.36), encoded by unknown genes and Paraclostridium_bifermentans_MHMC_14__.RAST.CDS.2283.
- H+ [extracellular] + Thymidine [extracellular] <=> H+ [cytoplasm] + Thymidine [cytoplasm]. Thymidine Transport in via Proton Symport Reversible, encoded by Paraclostridium_bifermentans_MHMC_14__.RAST.CDS.753 or Paraclostridium_bifermentans_MHMC_14__.RAST.CDS.737.
- ATP [cytoplasm] + H2O [cytoplasm] + Thiamin [extracellular] => ADP [cytoplasm] + H+ [cytoplasm] + phosphate [cytoplasm] + Thiamin [cytoplasm]. thiamine transport via ABC system, no gene assigned.
- H+ [extracellular] + L-threonine [extracellular] <=> H+ [cytoplasm] + L-threonine [cytoplasm]. L-threonine reversible transport via proton symport, no gene assigned.
- Phosphoenolpyruvate [cytoplasm] + Trehalose [extracellular] => Pyruvate [cytoplasm] + alpha,alpha-Trehalose 6-phosphate [cytoplasm]. trehalose transport via PEP:Pyr PTS (EC 2.7.1.69), encoded by Paraclostridium_bifermentans_MHMC_14__.RAST.CDS.2067 and unknown genes.
- H+ [extracellular] + L-tryptophan [extracellular] <=> H+ [cytoplasm] + L-tryptophan [cytoplasm]. L-tryptophan reversible transport via proton symport, encoded by Paraclostridium_bifermentans_MHMC_14__.RAST.CDS.3148.
- H+ [extracellular] + L-tyrosine [extracellular] <=> H+ [cytoplasm] + L-tyrosine [cytoplasm]. L-tyrosine reversible transport via proton symport, no gene assigned.
- H+ [extracellular] + uracil [extracellular] => H+ [cytoplasm] + uracil [cytoplasm]. uracil transport in via proton symport, encoded by Paraclostridium_bifermentans_MHMC_14__.RAST.CDS.2155.
- H+ [extracellular] + Uridine [extracellular] <=> H+ [cytoplasm] + Uridine [cytoplasm]. Uridine Transport in via Proton Symport Reversible, encoded by Paraclostridium_bifermentans_MHMC_14__.RAST.CDS.737 or Paraclostridium_bifermentans_MHMC_14__.RAST.CDS.753.
- H+ [extracellular] + L-valine [extracellular] <=> H+ [cytoplasm] + L-valine [cytoplasm]. L-valine reversible transport via proton symport, encoded by Paraclostridium_bifermentans_MHMC_14__.RAST.CDS.2258 or Paraclostridium_bifermentans_MHMC_14__.RAST.CDS.3278 or Paraclostridium_bifermentans_MHMC_14__.RAST.CDS.407 or Paraclostridium_bifermentans_MHMC_14__.RAST.CDS.3137.
- H+ [extracellular] + Xanthine [extracellular] => H+ [cytoplasm] + Xanthine [cytoplasm]. xanthine transport in via proton symport, encoded by Paraclostridium_bifermentans_MHMC_14__.RAST.CDS.1020.
- ATP [cytoplasm] + H2O [cytoplasm] + aldehydo-D-xylose [extracellular] => ADP [cytoplasm] + H+ [cytoplasm] + phosphate [cytoplasm] + aldehydo-D-xylose [cytoplasm]. D-xylose transport via ABC system, no gene assigned.
- L-glutamate [extracellular] + Sodium [extracellular] => L-glutamate [cytoplasm] + Sodium [cytoplasm]. Major Facilitator (Mfs) Tcdb:2.A.18.6.3, encoded by Paraclostridium_bifermentans_MHMC_14__.RAST.CDS.2602 or Paraclostridium_bifermentans_MHMC_14__.RAST.CDS.1899 or Paraclostridium_bifermentans_MHMC_14__.RAST.CDS.1965 or Paraclostridium_bifermentans_MHMC_14__.RAST.CDS.393 or Paraclostridium_bifermentans_MHMC_14__.RAST.CDS.768 or Paraclostridium_bifermentans_MHMC_14__.RAST.CDS.876 or Paraclostridium_bifermentans_MHMC_14__.RAST.CDS.1089 or Paraclostridium_bifermentans_MHMC_14__.RAST.CDS.2603 or Paraclostridium_bifermentans_MHMC_14__.RAST.CDS.836 or Paraclostridium_bifermentans_MHMC_14__.RAST.CDS.1021.
- Chloride [extracellular] <=> Chloride [cytoplasm]. Major Facilitator(MFS) TCDB:2.A.1.14.6, encoded by Paraclostridium_bifermentans_MHMC_14__.RAST.CDS.682.
- ATP [cytoplasm] + Cu2+ [extracellular] + H2O [cytoplasm] => ADP [cytoplasm] + Cu2+ [cytoplasm] + H+ [cytoplasm] + phosphate [cytoplasm]. Copper transport via ABC system (EC 3.6.3.4), encoded by Paraclostridium_bifermentans_MHMC_14__.RAST.CDS.306 or Paraclostridium_bifermentans_MHMC_14__.RAST.CDS.1514 or Paraclostridium_bifermentans_MHMC_14__.RAST.CDS.1141.
- ATP [cytoplasm] + Cu2+ [cytoplasm] + H2O [cytoplasm] => ADP [cytoplasm] + Cu2+ [extracellular] + H+ [cytoplasm] + phosphate [cytoplasm]. Copper export via ATPase (EC 3.6.3, 3.6.3.4), encoded by Paraclostridium_bifermentans_MHMC_14__.RAST.CDS.1514 or Paraclostridium_bifermentans_MHMC_14__.RAST.CDS.1141 or Paraclostridium_bifermentans_MHMC_14__.RAST.CDS.306.
- ATP [cytoplasm] + H2O [cytoplasm] + potassium [extracellular] => ADP [cytoplasm] + H+ [extracellular] + potassium [cytoplasm] + phosphate [cytoplasm]. H+/K+ Gastric/Non-Gastric P-ATPase And ABC ATPase (EC 3.6.3.10, 3.6.3.12), encoded by Paraclostridium_bifermentans_MHMC_14__.RAST.CDS.430 or Paraclostridium_bifermentans_MHMC_14__.RAST.CDS.429 or Paraclostridium_bifermentans_MHMC_14__.RAST.CDS.431.
- potassium [extracellular] <=> potassium [cytoplasm]. potassium transport via uniport reversible (facilitated diffusion), no gene assigned.
- H+ [extracellular] + potassium [cytoplasm] => H+ [cytoplasm] + potassium [extracellular]. potassium proton antiporter irreversible, encoded by Paraclostridium_bifermentans_MHMC_14__.RAST.CDS.13 or Paraclostridium_bifermentans_MHMC_14__.RAST.CDS.14.
- H+ [extracellular] + potassium [extracellular] + Zinc [cytoplasm] <=> H+ [cytoplasm] + potassium [cytoplasm] + Zinc [extracellular]. Zinc transport out via antiport, no gene assigned.
- ATP [cytoplasm] + H2O [cytoplasm] + magnesium [extracellular] => ADP [cytoplasm] + H+ [cytoplasm] + magnesium [cytoplasm] + phosphate [cytoplasm]. magnesium transport via ABC system (EC 3.6.3.2), no gene assigned.
- magnesium [cytoplasm] <=> magnesium [extracellular]. magnesium transport in/out via permease (no H+), encoded by Paraclostridium_bifermentans_MHMC_14__.RAST.CDS.1281.
- ATP [cytoplasm] + H2O [cytoplasm] + D-ribose [cytoplasm] => ADP [cytoplasm] + H+ [cytoplasm] + phosphate [cytoplasm] + D-ribose [extracellular]. D-ribose transport out via ABC system, encoded by Paraclostridium_bifermentans_MHMC_14__.RAST.CDS.3400 and Paraclostridium_bifermentans_MHMC_14__.RAST.CDS.3401 and Paraclostridium_bifermentans_MHMC_14__.RAST.CDS.3402 and (Paraclostridium_bifermentans_MHMC_14__.RAST.CDS.997 or Paraclostridium_bifermentans_MHMC_14__.RAST.CDS.3399).
- ATP [cytoplasm] + H2O [cytoplasm] + D-ribose [extracellular] => ADP [cytoplasm] + H+ [cytoplasm] + phosphate [cytoplasm] + D-ribose [cytoplasm]. D-ribose transport via ABC system (EC 3.6.3.17), encoded by Paraclostridium_bifermentans_MHMC_14__.RAST.CDS.3401 and Paraclostridium_bifermentans_MHMC_14__.RAST.CDS.3400 and Paraclostridium_bifermentans_MHMC_14__.RAST.CDS.3402 and (Paraclostridium_bifermentans_MHMC_14__.RAST.CDS.3399 or Paraclostridium_bifermentans_MHMC_14__.RAST.CDS.997).